Methylglyoxal degradation in Pollutimonas subterranea

Class: Secondary metabolite metabolism. Proteins placed by automatic annotation (unreviewed entries).

Sub-pathway: (R)-lactate from methylglyoxal
Step 1 of 2: lactoylglutathione lyase (EC 4.4.1.5). Genes: gloA (CR159_16450, A0A2N4U144)
  (R)-S-lactoylglutathione = methylglyoxal + glutathione [RHEA:19069]
Step 2 of 2: hydroxyacylglutathione hydrolase (EC 3.1.2.6). Genes: gloB (CR159_07945, A0A2N4U5U0)
  an S-(2-hydroxyacyl)glutathione + H2O = a 2-hydroxy carboxylate + glutathione + H(+) [RHEA:21864]
